L-leucine biosynthesis in Rubrobacter xylanophilus

Class: Amino-acid biosynthesis. Proteins placed by automatic annotation (unreviewed entries).

Sub-pathway: L-leucine from 3-methyl-2-oxobutanoate
Step 1 of 4: 2-isopropylmalate synthase (EC 2.3.3.13). Genes: leuA (RxyAA322_24630, A0A510HKR8)
  3-methyl-2-oxobutanoate + acetyl-CoA + H2O = (2S)-2-isopropylmalate + CoA + H(+) [RHEA:21524]
Step 2 of 4: 3-isopropylmalate dehydratase (EC 4.2.1.33). Genes: leuD (RxyAA322_26600, A0A510HL92), leuC (RxyAA322_26590, A0A510HN47)
  (2R,3S)-3-isopropylmalate = (2S)-2-isopropylmalate [RHEA:32287]
Step 3 of 4: 3-isopropylmalate dehydrogenase (EC 1.1.1.85). Genes: leuB (RxyAA322_24620, A0A510HLC8)
  (2R,3S)-3-isopropylmalate + NAD(+) = 4-methyl-2-oxopentanoate + CO2 + NADH [RHEA:32271]
Step 4 of 4: branched-chain-amino-acid transaminase (EC 2.6.1.42). Genes: ilvE (RxyAA322_24640, A0A510HKS1)
  L-isoleucine + 2-oxoglutarate = (S)-3-methyl-2-oxopentanoate + L-glutamate [RHEA:24801]
  L-leucine + 2-oxoglutarate = 4-methyl-2-oxopentanoate + L-glutamate [RHEA:18321]
  L-valine + 2-oxoglutarate = 3-methyl-2-oxobutanoate + L-glutamate [RHEA:24813]
